# Cobalamin transport and metabolism - Streptomyces koelreuteriae
KEGG pathway skg04980
Organism: Streptomyces koelreuteriae (Prokaryotes > Bacteria > Actinomycetota > Streptomyces)
Projected from a reference pathway through KEGG orthologs, so not all of it need apply to this organism.
Class: Organismal Systems > Digestive system

## Interactions and regulation (reference wiring, genes placed by orthology)
- KJK29_10875 [MMAB] activates Cob(II)alamin by binding.
- Cobamide coenzyme activates scpA/KJK29_06270 [MUT].
- Cobamide coenzyme binds meaB.
- meaB binds scpA/KJK29_06270 [MUT].

## Genes
- KJK29_10875: cob(I)yrinic acid a,c-diamide adenosyltransferase [K00798; EC 2.5.1.17]
- meaB (KJK29_06280): methylmalonyl Co-A mutase-associated GTPase MeaB [K07588; EC 3.6.5.-]
- meaB (KJK29_10780): methylmalonyl Co-A mutase-associated GTPase MeaB [K07588; EC 3.6.5.-]
- KJK29_06270: methylmalonyl-CoA mutase subunit beta [K01847; EC 5.4.99.2]
- scpA (KJK29_06275): methylmalonyl-CoA mutase [K01847; EC 5.4.99.2]
- metH (KJK29_31045): methionine synthase [K00548; EC 2.1.1.13]
